Heme O biosynthesis in Aeromonas dhakensis

Class: Porphyrin-containing compound metabolism. Proteins placed by automatic annotation (unreviewed entries).

Sub-pathway: heme O from protoheme
Step 1 of 1: heme o synthase (EC 2.5.1.141). Genes: cyoE (HMPREF1171_02083, K1JIV7)
  heme b + (2E,6E)-farnesyl diphosphate + H2O = Fe(II)-heme o + diphosphate [RHEA:28070]
